# Quorum sensing - Borreliella spielmanii
KEGG pathway bspi02024
Organism: Borreliella spielmanii (Prokaryotes > Bacteria > Spirochaetota > Borreliella)
Derived from the reference map by orthology, which does not show that the pathway is active here.
Class: Cellular Processes > Cellular community - prokaryotes

Quorum sensing (QS) is a regulatory system that allows bacteria to share information about cell density and adjust gene expression accordingly. All QS bacteria produce and release chemical signal molecules called autoinducers (AIs) that increase in concentration as a function of cell density. The most commonly studied AIs belong to one of the following three categories: acylated homoserine lactones, also referred to as AI-1, used by Gram-negative bacteria; peptide signals, used by Gram-positive bacteria; and AI-2, used by both Gram-negative and Gram-positive bacteria. QS can be divided into at least 4 steps: production of AIs by the bacterial cell; release of AIs, either actively or passively, into the surrounding environment; recognition of AIs by specific receptors; and leading to changes in gene regulation once they exceed a threshold concentration. The processes controlled by QS include virulence, competence, conjugation, antibiotic production, motility, sporulation, and biofilm formation.

## Interactions and regulation (reference wiring, genes placed by orthology)
* Key: -> activation, -| inhibition, => induced expression, =| repressed expression, --- binding, -+- dissociation, ..> indirect effect, -/- lost interaction, ... state change.
* QIA25_02445 [luxS] is linked to R-THMF (relation type not given)

## Genes
* QIA25_02445: S-ribosylhomocysteine lyase [K07173; EC 4.4.1.21]
* QIA25_01285: AMP-binding protein [K01897; EC 6.2.1.3]
* QIA25_03560: AMP-binding protein [K01897; EC 6.2.1.3]
* QIA25_02215: peptide ABC transporter substrate-binding protein [K15580]
* QIA25_02220: peptide ABC transporter substrate-binding protein [K15580]
* QIA25_02225: peptide ABC transporter substrate-binding protein [K15580]
* QIA25_00075: peptide ABC transporter substrate-binding protein [K15580]
* QIA25_00425: peptide ABC transporter substrate-binding protein [K15580]
* QIA25_02230: ABC transporter permease [K15581]
* QIA25_02235: ABC transporter permease [K15582]
* QIA25_02240: ABC transporter ATP-binding protein [K15583]
* QIA25_02245: ATP-binding cassette domain-containing protein [K10823]
* QIA25_04380: ABC transporter permease [K02033]
* yidC (QIA25_02800): membrane protein insertase YidC [K03217]
* secE (QIA25_02545): preprotein translocase subunit SecE [K03073]
* secG (QIA25_00875): preprotein translocase subunit SecG [K03075]
* secY (QIA25_03100): preprotein translocase subunit SecY [K03076]
* yajC (QIA25_03885): preprotein translocase subunit YajC [K03210]
* secA (QIA25_01355): preprotein translocase subunit SecA [K03070; EC 7.4.2.8]
* ftsY (QIA25_00985): signal recognition particle-docking protein FtsY [K03110]
* ffh (QIA25_04100): signal recognition particle protein [K03106; EC 3.6.5.4]
